CTP biosynthesis via salvage pathway in Cynoglossus semilaevis

Class: Pyrimidine metabolism. Proteins placed by automatic annotation (unreviewed entries).

Sub-pathway: CTP from cytidine
Step 1 of 3: uridine/cytidine kinase (EC 2.7.1.48). Genes: ENSCSEG00000010633.1 (A0A3P8VMU2), ENSCSEG00000018479.1 (A0A3P8WQ30)
  uridine + ATP = UMP + ADP + H(+) [RHEA:16825]
  cytidine + ATP = CMP + ADP + H(+) [RHEA:24674]
Step 1 of 3: uridine/cytidine kinase (EC 2.7.1.48). Genes: ENSCSEG00000004542.1 (A0A3P8UYV4), ENSCSEG00000010633.1 (A0A3P8VTS0), ENSCSEG00000015307.1 (A0A3P8WC44), ENSCSEG00000020614.1 (A0A3P8X352)
  cytidine + ATP = CMP + ADP + H(+) [RHEA:24674]
  uridine + ATP = UMP + ADP + H(+) [RHEA:16825]
